Lipoprotein biosynthesis (signal peptide cleavage) in Pseudoxanthomonas taiwanensis J19

Class: Protein modification. Proteins placed by automatic annotation (unreviewed entries).

Other members. Genes: lspA (L613_011300000030, A0A562E4F5)
